Pentose and glucuronate interconversions - Plasmodium cynomolgi
KEGG pathway pcy00040
Organism: Plasmodium cynomolgi (Eukaryotes > Protists > Alveolates > Apicomplexans)
The steps and any description are KEGG's general ones. This genome's genes are matched to them by orthology.
Class: Metabolism > Carbohydrate metabolism

Reactions:
D-Glucose 1-phosphate => UDP-glucose. UTP + D-Glucose 1-phosphate <=> Diphosphate + UDP-glucose (R00289, EC 2.7.7.64). Catalysed by UDP-sugar pyrophosphorylase: PCYB_102430.
D-Glucuronate 1-phosphate <=> UDP-glucuronate. UTP + D-Glucuronate 1-phosphate <=> Diphosphate + UDP-glucuronate (R01381, EC 2.7.7.64). Catalysed by UDP-sugar pyrophosphorylase: PCYB_102430.
D-Ribulose 5-phosphate <=> D-Xylulose 5-phosphate (R01529, EC 5.1.3.1). Catalysed by ribulose-phosphate 3-epimerase: PCYB_144570.
